guanine and guanosine salvage II

Organism: Yersinia pestis CO92
Source: YPES214092Cyc 21.5 (computationally predicted pathway/genome database)

Identifier: PWY-6599
Pathway class: Guanine and Guanosine Salvage
Linked pathways: GMP -> superpathway of guanosine nucleotides de novo biosynthesis II
Evidence: computational

Steps:
1. guanosine + H2O => D-ribofuranose + guanine (EC 3.2.2.1; RXN0-366)
   no enzyme is linked to this step in the database
2. guanine + 5-phospho-α-D-ribose 1-diphosphate => GMP + diphosphate (EC 2.4.2.8; GUANPRIBOSYLTRAN-RXN)
   enzyme: hypoxanthine phosphoribosyltransferase, encoded by YPO3408

Genes (1): hpt
